# Hsd17b14
Organism: Mus musculus (translated from human by orthology)
Identifier: E9Q3D4
Protein name: L-fucose dehydrogenase

Regulation collected from pathway and interaction resources:
Binding partners, no direction known: Brip1 [HINT, HuRI, IntAct; PMID 33961781, 32296183]; Ca8 [HINT, HuRI, IntAct; PMID 25910212, 25416956, 27107012, 31515488, 32296183]; Cdkn2d [HuRI, IntAct; PMID 25416956, 27107012, 32296183]; Ddit3 [HPRD, HuRI, IntAct, SPIKE; PMID 16189514, 27107012, 32296183]; Ddit3 [HPRD, HuRI, IntAct, SPIKE; PMID 16189514, 27107012, 32296183]; Hsd17b14 [HINT, HPRD, HuRI, IntAct; PMID 17067289, 27362750, 16189514, 25416956, 27107012, 31515488, 32296183]; Mpg [HINT, IntAct; PMID 25910212, 25416956, 31515488]; Ntaq1 [HPRD, HuRI, IntAct, SPIKE; PMID 16189514, 19060904, 25416956, 27107012, 31515488, 32296183, 17145710]; Nudt18 [HPRD, IntAct, SPIKE; PMID 16189514, 19060904, 17145710]; Phf1 [HuRI, IntAct; PMID 25416956, 31515488, 32296183]; Psma1 [IntAct, SPIKE; PMID 19060904, 31515488]; Tbc1d22b [HuRI, IntAct; PMID 25416956, 29892012, 32296183]